Lipid metabolism > lipid degradation > phospholipase activities > phospholipase A1 activities
Saccharum spontaneum, MapMan bin assignment (PLAZA 5.0)

Identifier: 5.7.2.1
Parent bin: Lipid metabolism > lipid degradation > phospholipase activities
Child terms with annotated genes: Lipid metabolism > lipid degradation > phospholipase activities > phospholipase A1 activities > phospholipase A1 (PC-PLA1) (57); Lipid metabolism > lipid degradation > phospholipase activities > phospholipase A1 activities > phospholipase A1 (PA-PLA1) (4); Lipid metabolism > lipid degradation > phospholipase activities > phospholipase A1 activities > phosphatidylglycerol lipase (PLIP1) (10)

Lipid metabolism > lipid degradation > phospholipase activities > phospholipase A1 activities > phospholipase A1 (PC-PLA1) (57):
- Sspon.07G0015330-1A
- Sspon.03G0007840-3D
- Sspon.07G0015350-2B
- Sspon.07G0015350-3C
- Sspon.04G0007040-2C
- Sspon.01G0039490-1B
- Sspon.01G0054760-1C
- Sspon.07G0015350-2P
- Sspon.07G0015360-1A
- Sspon.04G0007040-1A
- Sspon.05G0030070-2C
- Sspon.07G0027290-1B
- Sspon.01G0039470-1P
- Sspon.06G0030600-1C
- Sspon.07G0012320-1A
- Sspon.07G0033490-1C
- Sspon.07G0015390-1A
- Sspon.03G0010190-2D
- Sspon.07G0015350-4D
- Sspon.07G0015390-2P
- Sspon.03G0010170-3C
- Sspon.07G0021430-2C
- Sspon.01G0039470-2D
- Sspon.07G0037370-1D
- Sspon.06G0030600-2D
- Sspon.03G0010170-2B
- Sspon.07G0015390-1P
- Sspon.03G0028740-2P
- Sspon.03G0028740-1B
- Sspon.03G0026090-3D
- Sspon.07G0021430-3D
- Sspon.08G0014340-2D
- Sspon.03G0010170-1A
- Sspon.07G0015330-2B
- Sspon.03G0028740-1T
- Sspon.08G0014340-1A
- Sspon.03G0028750-1B
- Sspon.03G0007840-1A
- Sspon.03G0028740-3D
- Sspon.03G0028740-2C
- Sspon.07G0008720-3D
- Sspon.03G0026090-1B
- Sspon.05G0030070-1B
- Sspon.07G0008720-2B
- Sspon.07G0035940-1D
- Sspon.04G0007040-1P
- Sspon.06G0030600-1T
- Sspon.05G0030070-3D
- Sspon.07G0015350-3P
- Sspon.07G0021430-1B
- Sspon.07G0033490-2D
- Sspon.01G0039470-1B
- Sspon.07G0027280-2C
- Sspon.07G0008720-1A
- Sspon.07G0015350-1P
- Sspon.01G0054780-1C
- Sspon.03G0028740-1P

Lipid metabolism > lipid degradation > phospholipase activities > phospholipase A1 activities > phospholipase A1 (PA-PLA1) (4):
- Sspon.06G0013070-1A
- Sspon.06G0013070-2D
- Sspon.06G0024600-1B
- Sspon.06G0024600-2C

Lipid metabolism > lipid degradation > phospholipase activities > phospholipase A1 activities > phosphatidylglycerol lipase (PLIP1) (10):
Sspon.03G0017520-1A, Sspon.03G0017520-2B, Sspon.03G0017520-3C, Sspon.03G0017520-4D, Sspon.03G0032410-1B, Sspon.03G0032410-1P, Sspon.03G0032410-2C, Sspon.07G0025990-1B, Sspon.07G0025990-2C, Sspon.07G0025990-3D
